Purine and Pyrimidine Biosynthesis in Solimonas aquatica DSM 25927
Subsystem of EMBL GEMs Solimonas aquatica DSM 25927, a genome-scale metabolic model of Solimonas aquatica DSM 25927. It holds 23 reactions and 21 genes.
The model file names no subsystems; reactions are grouped by the subsystem or pathway that their identifiers have in BiGG, VMH, KEGG or MetaCyc, so a group may be only a fragment of its pathway.

- L-Aspartate + GTP + IMP -> N6-(1,2-Dicarboxyethyl)-AMP + GDP + 2 H+ + Phosphate in the cytosol. Adenylosuccinate synthase (EC 6.3.4.4), encoded by WP_093287251.1.
- N6-(1,2-Dicarboxyethyl)-AMP <-> AMP + Fumarate in the cytosol. Adenylsuccinate lyase (EC 4.3.2.2), encoded by WP_093288704.1.
- (S)-2-[5-Amino-1-(5-phospho-D-ribosyl)imidazole-4-carboxamido]succinate <-> 5-Amino-1-(5-Phospho-D-ribosyl)imidazole-4-carboxamide + Fumarate in the cytosol. Adenylosuccinate lyase (EC 4.3.2.2), encoded by WP_093288704.1.
- 10-Formyltetrahydrofolate + 5-Amino-1-(5-Phospho-D-ribosyl)imidazole-4-carboxamide <-> 5-Formamido-1-(5-phospho-D-ribosyl)imidazole-4-carboxamide + 5,6,7,8-Tetrahydrofolate in the cytosol. Phosphoribosylaminoimidazolecarboxamide formyltransferase (EC 2.1.2.3), encoded by WP_093282409.1.
- H2O + IMP <-> 5-Formamido-1-(5-phospho-D-ribosyl)imidazole-4-carboxamide in the cytosol. IMP cyclohydrolase (EC 3.5.4.10), encoded by WP_093282409.1.
- 10-Formyltetrahydrofolate + N1-(5-Phospho-D-ribosyl)glycinamide <-> N2-Formyl-N1-(5-phospho-D-ribosyl)glycinamide + H+ + 5,6,7,8-Tetrahydrofolate in the cytosol. Phosphoribosylglycinamide formyltransferase (EC 2.1.2.2), encoded by WP_093286930.1.
- ATP + N2-Formyl-N1-(5-phospho-D-ribosyl)glycinamide + L-Glutamine + H2O -> ADP + 2-(Formamido)-N1-(5-phospho-D-ribosyl)acetamidine + L-Glutamate + H+ + Phosphate in the cytosol. Phosphoribosylformylglycinamidine synthase (EC 6.3.5.3), encoded by WP_093285119.1.
- ATP + 2-(Formamido)-N1-(5-phospho-D-ribosyl)acetamidine -> ADP + 5-amino-1-(5-phospho-D-ribosyl)imidazole + 2 H+ + Phosphate in the cytosol. Phosphoribosylaminoimidazole synthase (EC 6.3.3.1), encoded by WP_093286933.1.
- L-Aspartate + Carbamoyl phosphate -> N-Carbamoyl-L-aspartate + H+ + Phosphate in the cytosol. Aspartate carbamoyltransferase (EC 2.1.3.2), encoded by WP_093287332.1.
- (S)-Dihydroorotate + H2O <-> N-Carbamoyl-L-aspartate + H+ in the cytosol. Dihydroorotase (EC 3.5.2.3), encoded by WP_093287004.1 or WP_093289286.1.
- ATP + L-Glutamine + H2O + UTP -> ADP + CTP + L-Glutamate + 2 H+ + Phosphate in the cytosol. CTP synthase (glutamine) (EC 6.3.4.2), encoded by WP_093281281.1.
- (S)-Dihydroorotate + Ubiquinone-8 -> Orotate + Ubiquinol-8 in the cytosol. Dihydoorotic acid dehydrogenase (quinone8), encoded by WP_093288713.1.
- Orotidine 5'-phosphate + Diphosphate <-> Orotate + 5-Phospho-alpha-D-ribose 1-diphosphate in the cytosol. Orotate phosphoribosyltransferase (EC 2.4.2.10), encoded by WP_093285426.1.
- L-Glutamine + H2O + 5-Phospho-alpha-D-ribose 1-diphosphate -> L-Glutamate + Diphosphate + 5-Phospho-beta-D-ribosylamine in the cytosol. Glutamine phosphoribosyldiphosphate amidotransferase (EC 2.4.2.14), encoded by WP_093280867.1.
- ATP + Glycine + 5-Phospho-beta-D-ribosylamine <-> ADP + N1-(5-Phospho-D-ribosyl)glycinamide + H+ + Phosphate in the cytosol. Phosphoribosylglycinamide synthase (EC 6.3.4.13), encoded by WP_093287873.1.
- ATP + Formate + N1-(5-Phospho-D-ribosyl)glycinamide -> ADP + N2-Formyl-N1-(5-phospho-D-ribosyl)glycinamide + H+ + Phosphate in the cytosol. GAR transformylase-T (EC 2.1.2.-), encoded by WP_093289465.1.
- (S)-Dihydroorotate + Menaquinone 8 -> Menaquinol 8 + Orotate in the cytosol. Dihydroorotic acid (menaquinone-8), encoded by WP_093288713.1.
- (S)-Dihydroorotate + O2 -> Hydrogen peroxide + Orotate in the cytosol. Dihydoorotic acid dehydrogenase  irreversible (EC 1.3.99.11), encoded by WP_093288713.1.
- H2O + IMP + NAD+ -> H+ + NADH + Xanthosine 5'-phosphate in the cytosol. IMP dehydrogenase (EC 1.1.1.205), encoded by WP_093282475.1 or WP_093288093.1.
- ATP + Ammonium + Xanthosine 5'-phosphate -> AMP + GMP + 2 H+ + Diphosphate in the cytosol. GMP synthase (EC 6.3.5.2), encoded by WP_093284515.1.
- ATP + L-Glutamine + H2O + Xanthosine 5'-phosphate -> AMP + L-Glutamate + GMP + 2 H+ + Diphosphate in the cytosol. GMP synthase (EC 6.3.5.2), encoded by WP_093284515.1 or WP_093289324.1.
- H+ + Orotidine 5'-phosphate -> CO2 + UMP in the cytosol. Orotidine-5'-phosphate decarboxylase (EC 4.1.1.23), encoded by WP_093284286.1.
- 5-amino-1-(5-phospho-D-ribosyl)imidazole-4-carboxylate + L-Aspartate + ATP -> (S)-2-[5-Amino-1-(5-phospho-D-ribosyl)imidazole-4-carboxamido]succinate + ADP + H+ + Phosphate in the cytosol. Phosphoribosylaminoimidazolesuccinocarboxamide synthase (EC 6.3.2.6), encoded by WP_093282861.1.

Genes: WP_093288704.1, WP_093287251.1, WP_093282409.1, WP_093287332.1, WP_093281281.1, WP_093288713.1, WP_093287004.1, WP_093289286.1, WP_093286930.1, WP_093289465.1, WP_093280867.1, WP_093284515.1, WP_093289324.1, WP_093282475.1, WP_093288093.1, WP_093284286.1, WP_093285426.1, WP_093287873.1, WP_093286933.1, WP_093282861.1, WP_093285119.1